Organism: Legionella sainthelensi. Proteins placed by automatic annotation (unreviewed entries).

Sub-pathway: D-alanine from L-alanine
Step 1 of 1: alanine racemase (EC 5.1.1.1). Genes: alr (CAB17_08520, A0A2H5FKL5)
  L-alanine = D-alanine [RHEA:20249]

Pathway: D-alanine biosynthesis (amino-acid biosynthesis) in Legionella sainthelensi.
